Efferocytosis - Vibrio natriegens
KEGG pathway vna04148
Organism: Vibrio natriegens (Prokaryotes > Bacteria > other Gammaproteobacteria > Vibrio)
Projected from a reference pathway through KEGG orthologs, so not all of it need apply to this organism.
Only part of this genome's gene assignments is listed here.
Class: Cellular Processes > Transport and catabolism

Genes
  PN96_11295: ubiquinol-cytochrome C reductase [K00411; EC 7.1.1.8]
  PN96_06580: arginase [K01476; EC 3.5.3.1]
  PN96_06615: arginase [K01476; EC 3.5.3.1]
  PN96_15815: ornithine decarboxylase [K01581; EC 4.1.1.17]
